Photosynthesis > photophosphorylation > photosystem II > assembly > thylakoid biogenesis factor (CPSFL1)
Quercus lobata, MapMan bin assignment (PLAZA 5.0)

Identifier: 1.1.1.3.25
Parent bin: Photosynthesis > photophosphorylation > photosystem II > assembly

Genes assigned to this bin (1):
- QL10p008901
